Methylglyoxal Metabolism in Legionella waltersii ATCC 51914
Subsystem of EMBL GEMs Legionella waltersii ATCC 51914, a genome-scale metabolic model of Legionella waltersii ATCC 51914. It holds 4 reactions and 3 genes.
The model file names no subsystems; reactions are grouped by the subsystem or pathway that their identifiers have in BiGG, VMH, KEGG or MetaCyc, so a group may be only a fragment of its pathway.

- Dihydroxyacetone phosphate -> Methylglyoxal + Phosphate in the cytosol. Methylglyoxal synthase (EC 4.2.3.3), spontaneous (no gene).
- H+ + Methylglyoxal + NADPH -> Acetol + NADP+ in the cytosol. Aldose reductase (methylglyoxal) (EC 1.1.1.-), encoded by WP_058481485.1.
- Reduced glutathione + Methylglyoxal -> (R)-S-Lactoylglutathione in the cytosol. Lactoylglutathione lyase (EC 4.4.1.5), encoded by WP_058480590.1.
- H2O + (R)-S-Lactoylglutathione -> Reduced glutathione + H+ + D-Lactate in the cytosol. Hydroxyacylglutathione hydrolase (EC 3.1.2.6), encoded by WP_058479676.1.

Genes: WP_058481485.1, WP_058479676.1, WP_058480590.1